CDP-diacylglycerol degradation in Methylocella silvestris BL2

Class: Phospholipid metabolism. Proteins placed by automatic annotation (unreviewed entries).

Sub-pathway: phosphatidate from CDP-diacylglycerol
Step 1 of 1: CDP-diacylglycerol diphosphatase (EC 3.6.1.26). Genes: Msil_3221 (B8EQB5)
  a CDP-1,2-diacyl-sn-glycerol + H2O = a 1,2-diacyl-sn-glycero-3-phosphate + CMP + 2 H(+) [RHEA:15221]
